EMBL GEMs Holospora undulata HU1: genome-scale metabolic model of Holospora undulata HU1
Built automatically with CarveMe from the RefSeq genome (Machado et al. 2018, PMID 30192979).

The model has 668 reactions, 589 metabolites and 140 genes. Metabolites by compartment: cytosol 415, periplasm 94, extracellular space 80.
The model file names no subsystems; reactions are grouped by the subsystem or pathway that their identifiers have in BiGG, VMH, KEGG or MetaCyc, so a group may be only a fragment of its pathway.

Subsystems (reactions, genes):
- Cell Envelope Biosynthesis: 97, 22
- Glycerophospholipid metabolism: 86, 9
- Exchange and demand reactions: 82, 0
- Transport, Inner Membrane: 59, 11
- Transport: 37, 7
- Cofactor and Prosthetic Group Biosynthesis: 34, 11
- Nucleotide Salvage Pathway: 33, 15
- Lipopolysaccharide Biosynthesis / Recycling: 19, 10
- Transport, extracellular: 18, 1
- Membrane Lipid Metabolism: 17, 7
- Murein Recycling: 15, 5
- Transport, Outer Membrane Porin: 13, 1
- Alternate Carbon Metabolism: 11, 4
- Murein Biosynthesis: 11, 4
- Threonine and Lysine Metabolism: 9, 7
- Aromatic Compound degradation: 9, 0
- Inorganic Ion Transport and Metabolism: 9, 3
- Tyrosine, Tryptophan, and Phenylalanine Metabolism: 8, 3
- Pentose phosphate pathway: 7, 4
- Reactions with no subsystem: 6, 0
- Valine, leucine, and isoleucine metabolism: 5, 1
- Cysteine Metabolism: 5, 3
- Oxidative Phosphorylation: 5, 6
- Purine and Pyrimidine Biosynthesis: 4, 1
- Transport, Outer Membrane: 4, 0
- Folate Metabolism: 4, 0
- Glycine and Serine Metabolism: 4, 2
- Glycolysis / Gluconeogenesis: 4, 3
- Tyrosine metabolism: 3, 0
- Nucleotide Metabolism: 3, 2
- Methionine Metabolism: 3, 0
- Alanine and Aspartate Metabolism: 3, 4
- Pyrimidine metabolism: 3, 0
- Sterol Biosynthesis: 3, 1
- 4 hydroxyphenylacetate catabolism: 2, 0
- Pyruvate metabolism: 2, 0
- Tryptophan metabolism: 2, 1
- Alternate Carbon and Nitrogen source, Amines and Polyamines Metabolism: 2, 0
- Fatty Acid Metabolism: 2, 0
- Central Metabolism: 2, 2
- Anaplerotic Reactions: 2, 1
- Biomass and maintenance functions: 2, 2
- Amino Acid Metabolism: 2, 0
- Nucleotides and nucleic acids: 1, 0
- Nucleotides: 1, 1
- ATP-driven transport: 1, 3
- Other function: 1, 0
- Transport, ABC system: 1, 0
- Glutamate metabolism: 1, 1
- Butanoate metabolism: 1, 0
- Carbohydrates and related molecules: 1, 0
- Citric Acid Cycle: 1, 1
- Vitamins and Cofactor Biosynthesis: 1, 0
- Inositol phosphate metabolism: 1, 0
- Inositol Metabolism: 1, 0
- Sulfur metabolism: 1, 0
- Histidine metabolism: 1, 1
- Alternate Carbon source: 1, 0
- Oxidoreduction of electron transfer metabolites: 1, 0
- Aromatic Compounds Degradation, Toluene Pathway: 1, 0

Biomass reaction Biomass reaction: 0.000215957 10-Formyltetrahydrofolate + 0.497466 L-Alanine + 0.000215957 S-Adenosyl-L-methionine + 0.286451 L-Arginine + 0.233442 L-Asparagine + 0.233442 L-Aspartate + 52.4155 ATP + 0.00504062 Calcium + 0.00504062 Chloride + 0.000557809 Coenzyme A + 9.68419e-05 Co2+ + 0.129292 CTP + 0.000686609 Cu2+ + 0.0886878 L-Cysteine + 0.0253397 DATP + 0.0261638 DCTP + 0.0261638 DGTP + 0.0253397 DTTP + 0.000215957 Flavin adenine dinucleotide oxidized + 0.00650293 Fe2+ + 0.00756142 Fe3+ + 0.254849 L-Glutamine + 0.254849 L-Glutamate + 0.59329 Glycine + 0.208303 GTP + 47.0666 H2O + 0.0917461 L-Histidine + 0.281354 L-Isoleucine + 0.189029 Potassium + 0.436303 L-Leucine + 0.332324 L-Lysine + 0.148832 L-Methionine + 0.00840103 Magnesium + 0.000215957 5,10-Methylenetetrahydrofolate + 0.000669178 Mn2+ + 9.68419e-05 Menaquinol 8 + 0.00177318 Nicotinamide adenine dinucleotide + 0.000432883 Nicotinamide adenine dinucleotide phosphate + 0.179414 L-Phenylalanine + 0.214074 L-Proline + 0.000215957 Pyridoxal 5'-phosphate + 0.000215957 Riboflavin + 0.208977 L-Serine + 0.004201 Sulfate + 0.000215957 5,6,7,8-Tetrahydrofolate + 0.000215957 Thiamine diphosphate + 0.245675 L-Threonine + 0.0550478 L-Tryptophan + 0.133541 L-Tyrosine + 0.0968419 Undecaprenyl-diphospho-N-acetylmuramoyl-(N-acetylglucosamine)-L-ala-D-glu-meso-2,6-diaminopimeloyl-D-ala-D-ala + 0.139553 UTP + 0.409798 L-Valine + 0.000330231 Zinc => 52.2462 ADP + 52.2462 H+ + 52.242 Phosphate + 0.749462 Diphosphate